EMBL GEMs Oceanospirillum linum ATCC 11336: Folate Metabolism
Organism: Oceanospirillum linum ATCC 11336
9 reactions and 8 genes.
The model file names no subsystems; reactions are grouped by the subsystem or pathway that their identifiers have in BiGG, VMH, KEGG or MetaCyc, so a group may be only a fragment of its pathway.

1. Dihydrofolate reductase (DHFOR2)
   7,8-Dihydrofolate + NADP+ <=> NADPH + Folate  (cytosol)
   Genes: WP_078319418.1

2. Glycolaldehyde dehydrogenase (GCALDD), EC 1.2.1.21
   Glycolaldehyde + H2O + NAD+ => Glycolate + 2 H+ + NADH  (cytosol)
   Genes: WP_078319228.1

3. 2-amino-4-hydroxy-6-hydroxymethyldihydropteridine diphosphokinase (HPPK)
   ATP + 2 Amino 4 hydroxy 6 hydroxymethyl 7 8 dihydropteridine => AMP + H+ + 2 Amino 4 hydroxy 6 hydroxymethyl 7 8 dihydropteridine diphosphate  (cytosol)
   Genes: WP_078320587.1

4. Dihydropteroate synthase (FOLD3), EC 2.5.1.15
   4-Aminobenzoate + 2 Amino 4 hydroxy 6 hydroxymethyl 7 8 dihydropteridine diphosphate => Dihydropteroate + Diphosphate  (cytosol)
   Genes: WP_078320572.1

5. Methylenetetrahydrofolate dehydrogenase (NADP) (MTHFD), EC 1.5.1.5
   5,10-Methylenetetrahydrofolate + NADP+ <=> 5,10-Methenyltetrahydrofolate + NADPH  (cytosol)
   Genes: WP_078318989.1

6. Methenyltetrahydrofolate cyclohydrolase (MTHFC), EC 3.5.4.9
   H2O + 5,10-Methenyltetrahydrofolate <=> 10-Formyltetrahydrofolate + H+  (cytosol)
   Genes: WP_078318989.1

7. Formyltetrahydrofolate deformylase (FTHFD), EC 3.5.1.10
   10-Formyltetrahydrofolate + H2O => Formate + H+ + 5,6,7,8-Tetrahydrofolate  (cytosol)
   Genes: WP_077242457.1

8. Tetrahydrofolate aminomethyltransferase (THFAT), EC 2.1.2.10
   H2O + 5,10-Methenyltetrahydrofolate => 5-Formyltetrahydrofolate + H+  (cytosol)
   Genes: WP_078320861.1

9. Aminomethyltransferase (FOMETRi), EC 2.1.2.10
   5-Formyltetrahydrofolate + H+ => H2O + 5,10-Methenyltetrahydrofolate  (cytosol)
   Genes: WP_078319565.1

Genes: WP_078319418.1, WP_078320572.1, WP_078319565.1, WP_077242457.1, WP_078319228.1, WP_078320587.1, WP_078318989.1, WP_078320861.1